EMBL GEMs Saprospira grandis str Lewin: Murein Biosynthesis
Organism: Saprospira grandis str Lewin
11 reactions and 5 genes.
The model file names no subsystems; reactions are grouped by the subsystem or pathway that their identifiers have in BiGG, VMH, KEGG or MetaCyc, so a group may be only a fragment of its pathway.

- H2O + Two linked disacharide pentapeptide and tripeptide murein units (uncrosslinked, middle of chain) → D-Alanine + Two linked disacharide tetrapeptide and tripeptide murein units (uncrosslinked, middle of chain) in the periplasm. Murein D,D-carboxypeptidase (murein5p3p) (periplasm) (EC 3.4.16.4), encoded by WP_015693429.1.
- 2 Undecaprenyl-diphospho-N-acetylmuramoyl-(N-acetylglucosamine)-L-ala-D-glu-meso-2,6-diaminopimeloyl-D-ala-D-ala [cytosol] → 2 H+ [cytosol] + 2 Undecaprenyl diphosphate [cytosol] + Two linked disacharide pentapeptide murein units (uncrosslinked, middle of chain) [periplasm]. Murein polymerizing transglycosylase, encoded by WP_015691264.1 or WP_015692477.1 or WP_041329832.1.
- Two linked disacharide pentapeptide murein units (uncrosslinked, middle of chain) → D-Alanine + Two disacharide linked murein units, pentapeptide crosslinked tetrapeptide (A2pm->D-ala) (middle of chain) in the periplasm. Murein crosslinking transpeptidase 1A:(A2pm->D-ala) (periplasm), encoded by WP_014373404.1 or WP_015692477.1.
- H2O + Two disacharide linked murein units, pentapeptide crosslinked tetrapeptide (A2pm->D-ala) (middle of chain) → D-Alanine + Two disacharide linked murein units, tetrapeptide corsslinked tetrapeptide (A2pm->D-ala) (middle of chain) in the periplasm. Murein D,D-carboxypeptidase (murein5px4p) (periplasm) (EC 3.4.16.4), encoded by WP_015693429.1.
- Two linked disacharide pentapeptide murein units (uncrosslinked, middle of chain) → D-Alanyl-D-alanine + Two disacharide linked murein units, pentapeptide corsslinked tripeptide (A2pm->A2pm) (middle of chain) in the periplasm. Murein crosslinking transpeptidase 1B:(A2pm->A2pm) (periplasm), encoded by WP_015692477.1.
- H2O + Two disacharide linked murein units, pentapeptide corsslinked tripeptide (A2pm->A2pm) (middle of chain) → D-Alanyl-D-alanine + Two disacharide linked murein units, tripeptide crosslinked tripeptide (A2pm->A2pm) (middle of chain) in the periplasm. Murein L,D-carboxypeptidase (murein5px3p) (periplasm) (EC 3.4.17.13), no gene assigned.
- H2O + Two linked disacharide pentapeptide murein units (uncrosslinked, middle of chain) → D-Alanine + Two linked disacharide pentapeptide and tetrapeptide murein units (uncrosslinked, middle of chain) in the periplasm. Murein D,D-carboxypeptidase (murein5p5p) (periplasm) (EC 3.4.16.4), encoded by WP_015693429.1.
- H2O + Two linked disacharide pentapeptide and tetrapeptide murein units (uncrosslinked, middle of chain) → D-Alanine + Two linked disacharide tetrapeptide murein units (uncrosslinked, middle of chain) in the periplasm. Murein D,D-carboxypeptidase (murein5p4p) (periplasm) (EC 3.4.16.4), encoded by WP_015693429.1.
- Undecaprenyl-diphospho-N-acetylmuramoyl-(N-acetylglucosamine)-L-ala-D-glu-meso-2,6-diaminopimeloyl-D-ala-D-ala [cytosol] + Two linked disacharide pentapeptide murein units (uncrosslinked, middle of chain) [periplasm] → H+ [cytosol] + Undecaprenyl diphosphate [cytosol] + Three linked disacharide pentapeptide murein units (uncrosslinked, middle of chain) [periplasm]. Murein polymerizing transglycosylase 2 (three linked units), encoded by WP_015692477.1 or WP_041329832.1.
- Three linked disacharide pentapeptide murein units (uncrosslinked, middle of chain) → 2 D-Alanine + Three disacharide linked murein units (pentapeptide crosslinked tetrapeptide (A2pm->D-ala) tetrapeptide corsslinked tetrapeptide (A2pm->D-ala)) (middle of chain) in the periplasm. Murein crosslinking transpeptidase 1A:(A2pm->D-ala) (periplasm), encoded by WP_014373404.1 or WP_015692477.1.
- H2O + Three disacharide linked murein units (pentapeptide crosslinked tetrapeptide (A2pm->D-ala) tetrapeptide corsslinked tetrapeptide (A2pm->D-ala)) (middle of chain) → D-Alanine + Three disacharide linked murein units (tetrapeptide crosslinked tetrapeptide (A2pm->D-ala) & tetrapeptide corsslinked tetrapeptide (A2pm->D-ala)) (middle of chain) in the periplasm. Murein D,D-carboxypeptidase (murein5px4px4p) (periplasm) (EC 3.4.16.4), encoded by WP_015693429.1.

Genes: WP_014373404.1, WP_015692477.1, WP_015693429.1, WP_015691264.1, WP_041329832.1